Protein biosynthesis > ribosome biogenesis > rRNA biosynthesis > post-transcriptional rRNA modification > pseudouridylation
Spirodela polyrhiza, MapMan bin assignment (MapMan store resource 545)

Identifier: 17.1.1.2.2
Parent bin: Protein biosynthesis > ribosome biogenesis > rRNA biosynthesis > post-transcriptional rRNA modification
Child terms with annotated genes: Protein biosynthesis > ribosome biogenesis > rRNA biosynthesis > post-transcriptional rRNA modification > pseudouridylation > H/ACA small nucleolar ribonucleoprotein (snoRNP) rRNA pseudouridylation complex (3); Protein biosynthesis > ribosome biogenesis > rRNA biosynthesis > post-transcriptional rRNA modification > pseudouridylation > rRNA pseudouridine synthase (RsuA) (1)

Protein biosynthesis > ribosome biogenesis > rRNA biosynthesis > post-transcriptional rRNA modification > pseudouridylation > H/ACA small nucleolar ribonucleoprotein (snoRNP) rRNA pseudouridylation complex (3):
- spipo14g0058000
- spipo11g0063400
- spipo7g0068500

Protein biosynthesis > ribosome biogenesis > rRNA biosynthesis > post-transcriptional rRNA modification > pseudouridylation > rRNA pseudouridine synthase (RsuA) (1):
spipo1g0027100
